Target: A6JT87
Organism: Rattus norvegicus (translated from human by orthology)
Identifier: A6JT87

Regulation collected from pathway and interaction resources:
Binding partners, no direction known: A0A0G2JUH9 [HPRD, SPIKE; PMID 16189514]; Mdfi [HPRD, InnateDB, SPIKE; PMID 16189514, 16713569]; Rbpms [HPRD, SPIKE; PMID 16189514, 16713569]; Spink7 [HINT, HPRD, Lit-BM-17, SPIKE; PMID 12646258, 12970870, 17145710]